Molybdopterin biosynthesis in Desulfurococcus mucosus DSM 2162

Class: Cofactor biosynthesis. Proteins placed by automatic annotation (unreviewed entries).

Member: cyclic pyranopterin monophosphate synthase (EC 4.6.1.17). Genes: moaC (Desmu_0972, E8R9U9)
  (8S)-3',8-cyclo-7,8-dihydroguanosine 5'-triphosphate = cyclic pyranopterin phosphate + diphosphate [RHEA:49580]
Other members. Genes: Desmu_0455 (E8R8E3), Desmu_0613 (E8R8U5)
